Alginate biosynthesis in Deinococcus puniceus

Class: Glycan biosynthesis. Proteins placed by automatic annotation (unreviewed entries).

Other members. Genes: SU48_03990 (A0A172T7Z3), SU48_04005 (A0A172T7Z7), SU48_04000 (A0A172TCN2)
